One subsystem of Path2Models BMID000000142498, a genome-scale metabolic model of Mycoplasma haemolamae (strain Purdue): 7 reactions and 5 genes.
The model assigns no subsystems; reactions are grouped by the KEGG pathway of their KEGG reaction, so a group may be only a fragment of its pathway. Arrows are two-way because the pipeline did not curate directions.

1. D-fructose-1,6-bisphosphate D-glyceraldehyde-3-phosphate-lyase (glycerone-phosphate-forming), EC 4.1.2.13
   D-fructofuranose 1,6-bisphosphate(4-) <=> D-glyceraldehyde 3-phosphate + glycerone phosphate  (intracellular)
   Genes: MHLP_02350
   KEGG R01068, R01070

2. D-glyceraldehyde-3-phosphate:NAD+ oxidoreductase (phosphorylating), EC 1.2.1.12, 1.2.1.13, 1.2.1.59
   H(+) + NADH(2-) + 3-phosphonato-D-glyceroyl phosphate(4-) <=> D-glyceraldehyde 3-phosphate + NAD(+) + phosphate  (intracellular)
   Genes: MHLP_04310
   KEGG R01061

3. D-glyceraldehyde-3-phosphate aldose-ketose-isomerase, EC 5.3.1.1
   glycerone phosphate <=> D-glyceraldehyde 3-phosphate  (intracellular)
   Genes: MHLP_00185
   KEGG R01015

4. D-glyceraldehyde-3-phosphate:NADP+ oxidoreductase (phosphorylating), EC 1.2.1.13, 1.2.1.59
   H(+) + 3-phosphonato-D-glyceroyl phosphate(4-) + NADPH <=> NADP(+) + D-glyceraldehyde 3-phosphate + phosphate  (intracellular)
   Genes: MHLP_04310
   KEGG R01063

5. Sedoheptulose 1,7-bisphosphate D-glyceraldehyde-3-phosphate-lyase, EC 4.1.2.-, 4.1.2.13
   D-erythrose 4-phosphate(2-) + glycerone phosphate <=> sedoheptulose 1,7-bisphosphate(4-)  (intracellular)
   Genes: MHLP_02350
   KEGG R01829

6. ATP:3-phospho-D-glycerate 1-phosphotransferase, EC 2.7.2.3
   3-phosphonato-D-glyceroyl phosphate(4-) + ADP <=> 3-phospho-D-glycerate + ATP  (intracellular)
   Genes: MHLP_04305
   KEGG R01512

7. D-Fructose-1,6-bisphosphate 1-phosphohydrolase, EC 3.1.3.11
   H2O + D-fructofuranose 1,6-bisphosphate(4-) <=> beta-D-fructofuranose 6-phosphate(2-) + phosphate  (intracellular)
   Genes: MHLP_03435
   KEGG R00762, R04780

Subsystem: Carbon fixation in photosynthetic organisms